Solute transport > channels > MIP family > tonoplast intrinsic protein (TIP)
Fragaria vesca, MapMan bin assignment (PLAZA 5.0)

Identifier: 24.3.1.3
Parent bin: Solute transport > channels > MIP family

Genes assigned to this bin (9):
- FvH4_2g35700
- FvH4_3g34940
- FvH4_5g18640
- FvH4_5g19110
- FvH4_6g16770
- FvH4_6g31970
- FvH4_7g03120
- FvH4_7g21520
- FvH4_7g27390
